Pathway: Carbon fixation pathways in prokaryotes - Xanthomonas vesicatoria
KEGG pathway xve00720
Organism: Xanthomonas vesicatoria (Prokaryotes > Bacteria > other Gammaproteobacteria > Xanthomonas)
Projected from a reference pathway through KEGG orthologs, so not all of it need apply to this organism.
Class: Metabolism > Energy metabolism

Carbon fixation is an important pathway for autotrophs living in various environments. Plants and cyanobacteria fix CO2 as organic compounds using solar energy mainly by the reductive pentose phosphate cycle (also called Calvin cycle, Calvin-Benson cycle, or Calvin-Benson-Bassham cycle). There are, at least, five additional carbon fixation pathways known to exist in autotrophic bacteria and archaea, which differ in reducing compounds, energy source, and oxygen sensitivity of enzymes. (i) The reductive citric acid cycle (Arnon-Buchanan cycle) is found in microaerophiles and anaerobes, such as green sulfur bacteria. In one complete turn of this cycle, four molecules of CO2 are fixed by the enzymes that are sensitive to oxygen, resulting in the production of one molecule of oxaloacetate, which is itself an intermediate of the cycle. (ii) The reductive acetyl-CoA pathway (Wood-Ljungdahl pathway) is found in strictly anaerobic bacteria and archaea (Proteobacteria, Planctomycetes, Spirochaetes, and Euryarchaeota), some of which are methane-forming. A bifunctional enzyme, carbon monoxide dehydrogenase/acetyl-CoA synthase, catalyzes the reactions from CO2 to CO and from CO2 to a methyl group, and then to generate acetyl-CoA. (iii) The 3-hydroxypropionate bicycle is found in some green non-sulphur bacteria of the family Chloroflexaceae. In one complete turn of this bicycle, three molecules of bicarbonate are converted into one molecule of pyruvate. In addition, this bicycle provides the secondary benefit of useful intermediates for biosynthesis: acetyl-CoA, glyoxylate, and succinyl-CoA. (iv) The hydroxypropionate-hydroxybutyrate cycle is found in aerobic Crenarchaeota, Acidianus, Metallosphaera, and Sulfolobales. Some of the intermediates and the carboxylation reactions are the same as in the 3-hydroxypropionate bicycle. One complete turn of this cycle generates two molecules of acetyl-CoA, one of which is reutilized in the the cycle and the other is removed for cell material biosynthesis. (v) The dicarboxylate-hydroxybutyrate cycle was named after its intermediates: succinate (a kind of dicarboxylate) and hydroxybutyrate. This cycle has been found only in Ignicoccus hospitals, a strictly anaerobic hyperthermophilic archaea. Recent genome study suggests that this cycle may exist in Desulfurococcales (to which Ignicoccus belongs) and Thermoproteales (a taxon close to the origin of archaea). The first half of the cycle, from acetyl-CoA to succinate-CoA, corresponds to the reductive citric acid cycle and the latter half of the cycle, from succinate-CoA to two molecules of acetyl-CoA, corresponds to the hydroxypropionate-hydroxybutyrate cycle.

## Reductive citrate cycle (Arnon-Buchanan cycle) (module M00173, partly present)
(1) Acetyl-CoA => Pyruvate. Reaction R01196 or R10866. No gene is listed for this step.
(2) Pyruvate => Phosphoenolpyruvate. ATP + Pyruvate + H2O <=> AMP + Phosphoenolpyruvate + Orthophosphate (R00199, EC 2.7.9.2). Catalysed by pyruvate, water dikinase: BJD12_02380.
(3) Phosphoenolpyruvate => Oxaloacetate. Orthophosphate + Oxaloacetate <=> H2O + Phosphoenolpyruvate + CO2 (R00345, EC 4.1.1.31). Catalysed by phosphoenolpyruvate carboxylase: BJD12_17040.
(4) Oxaloacetate => (S)-Malate. (S)-Malate + NAD+ <=> Oxaloacetate + NADH + H+ (R00342, EC 1.1.1.37). Catalysed by malate dehydrogenase: BJD12_17980.
(5) (S)-Malate <=> Fumarate. (S)-Malate <=> Fumarate + H2O (R01082, EC 4.2.1.2). Catalysed by fumarate hydratase, class I: BJD12_20735; fumarate hydratase, class II: aspA (BJD12_21050).
(6) Fumarate <=> Succinate. Quinone + Succinate <=> Hydroquinone + Fumarate (R02164, EC 1.3.5.1). Catalysed by succinate dehydrogenase flavoprotein subunit: BJD12_02200; succinate dehydrogenase iron-sulfur subunit: BJD12_02190; succinate dehydrogenase cytochrome b subunit: BJD12_02210; succinate dehydrogenase membrane anchor subunit: BJD12_02205.
(7) Succinate => Succinyl-CoA. ATP + Succinate + CoA <=> ADP + Orthophosphate + Succinyl-CoA (R00405, EC 6.2.1.5). Catalysed by succinyl-CoA synthetase beta subunit: BJD12_06935.
(8) Succinyl-CoA => 2-Oxoglutarate. Reaction R01197. No gene is listed for this step.
(9) 2-Oxoglutarate => Isocitrate. Isocitrate + NADP+ <=> 2-Oxoglutarate + CO2 + NADPH + H+ (R00267, EC 1.1.1.42). Catalysed by isocitrate dehydrogenase: BJD12_10050.
(10) Isocitrate => cis-Aconitate. Isocitrate <=> cis-Aconitate + H2O (R01900, EC 4.2.1.3). Catalysed by aconitate hydratase: BJD12_00825; aconitate hydratase 2 / 2-methylisocitrate dehydratase: BJD12_00840.
(11) cis-Aconitate => Citrate. Citrate <=> cis-Aconitate + H2O (R01325, EC 4.2.1.3). Catalysed by aconitate hydratase: BJD12_00825; aconitate hydratase 2 / 2-methylisocitrate dehydratase: BJD12_00840.
(12) Citrate => (3S)-Citryl-CoA. Reaction R01322. No gene is listed for this step.
(13) (3S)-Citryl-CoA => Oxaloacetate + Acetyl-CoA. Reaction R00354. No gene is listed for this step.

## Further reactions
  Acetyl-CoA => Malonyl-CoA. ATP + Acetyl-CoA + HCO3- <=> ADP + Orthophosphate + Malonyl-CoA (R00742, EC 6.4.1.2). Catalysed by acetyl-CoA carboxylase, biotin carboxylase subunit: BJD12_15285; acetyl-CoA carboxylase carboxyl transferase subunit alpha: BJD12_20440; acetyl-CoA carboxylase carboxyl transferase subunit beta: BJD12_04425; acetyl-CoA carboxylase biotin carboxyl carrier protein: BJD12_15295.
  Acetoacetyl-CoA => Acetyl-CoA. 2 Acetyl-CoA <=> CoA + Acetoacetyl-CoA (R00238, EC 2.3.1.9). Catalysed by acetyl-CoA C-acetyltransferase: BJD12_13635, BJD12_20125.
  10-Formyltetrahydrofolate => 5,10-Methenyltetrahydrofolate. 5,10-Methenyltetrahydrofolate + H2O <=> 10-Formyltetrahydrofolate + H+ (R01655, EC 3.5.4.9). Catalysed by methylenetetrahydrofolate dehydrogenase (NADP+) / methenyltetrahydrofolate cyclohydrolase: BJD12_02475.
  5,10-Methenyltetrahydrofolate => 5,10-Methylenetetrahydrofolate. 5,10-Methylenetetrahydrofolate + NADP+ <=> 5,10-Methenyltetrahydrofolate + NADPH (R01220, EC 1.5.1.5). Catalysed by methylenetetrahydrofolate dehydrogenase (NADP+) / methenyltetrahydrofolate cyclohydrolase: BJD12_02475.
  5,10-Methylenetetrahydrofolate => 5-Methyltetrahydrofolate. 5-Methyltetrahydrofolate + NAD+ <=> 5,10-Methylenetetrahydrofolate + NADH + H+ (R07168, EC 1.5.1.54). Catalysed by methylenetetrahydrofolate reductase (NADH): BJD12_14275, BJD12_16955.
  Acetate => Acetyl-CoA. ATP + Acetate + CoA <=> AMP + Diphosphate + Acetyl-CoA (R00235, EC 6.2.1.1). Catalysed by acetyl-CoA synthetase: BJD12_11590.
